Organism: Trifolium pratense
Source: MapMan bin assignment (PLAZA 5.0)

Genes assigned to this bin (2):
- TPR.G15141
- TPR.G23444

MapMan bin: Protein modification > targeting peptide maturation > mitochondrion > MPP mitochondrial signal peptidase heterodimer > subunit alpha
Identifier: 18.11.2.2.1
Parent bin: Protein modification > targeting peptide maturation > mitochondrion > MPP mitochondrial signal peptidase heterodimer
